Pathway: Proteasome - Saccharothrix syringae
KEGG pathway ssyi03050
Organism: Saccharothrix syringae (Prokaryotes > Bacteria > Actinomycetota > Saccharothrix)
Projected from a reference pathway through KEGG orthologs, so not all of it need apply to this organism.
Class: Genetic Information Processing > Folding, sorting and degradation

Genes
  arc (EKG83_34205): proteasome ATPase [K13527]
  prcA (EKG83_34135): proteasome subunit alpha [K03432; EC 3.4.25.1]
  prcB (EKG83_34140): proteasome subunit beta [K03433; EC 3.4.25.1]
